Glycerol degradation via glycerol kinase pathway in Streptomyces oceani

Class: Polyol metabolism. Proteins placed by automatic annotation (unreviewed entries).

Sub-pathway: sn-glycerol 3-phosphate from glycerol
Step 1 of 1: glycerol kinase (EC 2.7.1.30). Genes: glpK (AN216_20360, A0A1E7JXS7), glpK (AN216_11950, A0A1E7KH26)
  glycerol + ATP = sn-glycerol 3-phosphate + ADP + H(+) [RHEA:21644]
